Gut microbiome atlas model msp_1887: Valine, leucine and isoleucine biosynthesis
Organism: unclassified Sutterella (metagenomic species pangenome msp_1887)
6 reactions.
The model file names no subsystems; reactions are grouped by the subsystem or pathway that their identifiers have in BiGG, VMH, KEGG or MetaCyc, so a group may be only a fragment of its pathway.

- Pyruvate + L-Valine <-> L-Alanine + 3-Methyl-2-oxobutanoate in the cytosol. L-Valine:pyruvate aminotransferase (EC 2.6.1.66), no gene assigned.
- H2O + Acetyl-CoA + 3-Methyl-2-oxobutanoate -> CoA + H+ + 2-Isopropylmalate in the cytosol. 3-Carboxy-3-hydroxy-4-methylpentanoate 3-methyl-2-oxobutanoate-lyase (EC 2.3.3.13, 4.1.3.12), no gene assigned.
- 2-Isopropylmalate <-> H2O + 2-Isopropylmaleate in the cytosol. 2-Isopropylmalate hydro-lyase (EC 4.2.1.33), no gene assigned.
- 3-Isopropylmalate <-> H2O + 2-Isopropylmaleate in the cytosol. 3-Isopropylmalate hydro-lyase (EC 4.2.1.33), no gene assigned.
- D-Citramalate <-> H2O + Citraconate in the cytosol. (R)-2-Methylmalate hydro-lyase (EC 4.2.1.35), no gene assigned.
- H2O + Citraconate <-> D-erythro-3-Methylmalate in the cytosol. rxn02751, no gene assigned.